L-glutamate biosynthesis via GLT pathway in Erysiphe necator

Class: Amino-acid biosynthesis. Proteins placed by automatic annotation (unreviewed entries).

Sub-pathway: L-glutamate from 2-oxoglutarate and L-glutamine (NAD(+) route)
Step 1 of 1: glutamate synthase (NADH) (EC 1.4.1.14). Genes: EV44_g4391 (A0A0B1PD66)
  2 L-glutamate + NAD(+) = L-glutamine + 2-oxoglutarate + NADH + H(+) [RHEA:13753]
